Pyridoxine 5'-phosphate biosynthesis in Pseudomonas simiae

Class: Cofactor biosynthesis. Proteins placed by automatic annotation (unreviewed entries).

Sub-pathway: pyridoxine 5'-phosphate from D-erythrose 4-phosphate
Step 2 of 5: 4-phosphoerythronate dehydrogenase (EC 1.1.1.290). Genes: pdxB (PS417_07535, A0A1N7TVT2)
  4-phospho-D-erythronate + NAD(+) = (R)-3-hydroxy-2-oxo-4-phosphooxybutanoate + NADH + H(+) [RHEA:18829]
Step 3 of 5: phosphoserine transaminase (EC 2.6.1.52). Genes: serC (PS417_08120, A0A1N7U6U2)
  O-phospho-L-serine + 2-oxoglutarate = 3-phosphooxypyruvate + L-glutamate [RHEA:14329]
  4-(phosphooxy)-L-threonine + 2-oxoglutarate = (R)-3-hydroxy-2-oxo-4-phosphooxybutanoate + L-glutamate [RHEA:16573]
Step 4 of 5: 4-hydroxythreonine-4-phosphate dehydrogenase (EC 1.1.1.262). Genes: pdxA (PS417_25805, A0A1N7UIJ9)
  4-(phosphooxy)-L-threonine + NAD(+) = 3-amino-2-oxopropyl phosphate + CO2 + NADH [RHEA:32275]
Step 5 of 5: pyridoxine 5'-phosphate synthase (EC 2.6.99.2). Genes: pdxJ (PS417_05205, A0A1N7TYB9)
  3-amino-2-oxopropyl phosphate + 1-deoxy-D-xylulose 5-phosphate = pyridoxine 5'-phosphate + phosphate + 2 H2O + H(+) [RHEA:15265]
